L-tyrosine biosynthesis in Gymnopus androsaceus JB14

Class: Amino-acid biosynthesis. Proteins placed by automatic annotation (unreviewed entries).

Sub-pathway: (4-hydroxyphenyl)pyruvate from prephenate (NADP(+) route)
Step 1 of 1: prephenate dehydrogenase (NADP(+)) (EC 1.3.1.13). Genes: BT96DRAFT_819013 (A0A6A4HNL9)
  prephenate + NADP(+) = 3-(4-hydroxyphenyl)pyruvate + CO2 + NADPH [RHEA:21640]
